EMBL GEMs Paenibacillus naphthalenovorans 32O Y: Sulfur metabolism
Organism: Paenibacillus naphthalenovorans 32O Y
4 reactions and 3 genes.
The model file names no subsystems; reactions are grouped by the subsystem or pathway that their identifiers have in BiGG, VMH, KEGG or MetaCyc, so a group may be only a fragment of its pathway.

1. Adenosine 5'-phosphosulfate reductase;, EC 1.8.4.10
   Adenosine 5'-phosphosulfate + Reduced thioredoxin => AMP + 2 H+ + Sulfite + Oxidized thioredoxin  (cytosol)
   Genes: WP_062410385.1

2. FMNH2 dependent monooxygenase
   Reduced FMN + O2 + Taurine => Aminoacetaldehyde + FMN + H+ + H2O + Sulfite  (cytosol)
   Genes: WP_062408967.1

3. Aminoacetaldehyde oxidation
   Aminoacetaldehyde + H2O + NAD+ => Glycine + 2 H+ + NADH  (cytosol)
   Genes: WP_062409288.1

4. Sulfite reductase (menaquinol) periplasmic
   3 Menaquinol 8 [cytosol] + 2 H+ [periplasm] + Sulfite [periplasm] => 3 Menaquinone 8 [cytosol] + 3 H2O [periplasm] + Hydrogen sulfide [periplasm]